Organism: Cucumis sativus L.
Source: MapMan bin assignment (PLAZA 5.0)

Synthase (2):
CsaV3_1G040720, CsaV3_2G001290

MapMan bin: Amino acid metabolism > biosynthesis > aspartate family > aspartate-derived amino acids > threonine
Identifier: 4.1.2.2.7
Parent bin: Amino acid metabolism > biosynthesis > aspartate family > aspartate-derived amino acids
Child terms with annotated genes: Amino acid metabolism > biosynthesis > aspartate family > aspartate-derived amino acids > threonine > threonine synthase (2)
